One subsystem of Path2Models BMID000000141879, a genome-scale metabolic model of Psychrobacter cryohalolentis (strain K5): 5 reactions and 12 genes.
The model assigns no subsystems; reactions are grouped by the KEGG pathway of their KEGG reaction, so a group may be only a fragment of its pathway. Arrows are two-way because the pipeline did not curate directions.

reaction | equation | compartment | EC | gene rule | PMID
L-glutamate:NAD+ oxidoreductase (deaminating) | H2O + NAD(+) + L-glutamate <-> H(+) + NADH(2-) + NH4(+) + 2-oxoglutarate | intracellular | 1.4.1.2, 1.4.1.3, 1.4.1.4 | PCRYO_RS07150 [Pcryo_1400] or gdhA [Pcryo_1935] or PCRYO_RS11055 [Pcryo_2164] or gltB [Pcryo_2165] or MetaCyc_GHE9_1430_MONOMER | -
L-Alanine:NAD+ oxidoreductase (deaminating) | H2O + L-alanine zwitterion + NAD(+) <-> H(+) + NADH(2-) + NH4(+) + pyruvate | intracellular | 1.4.1.1 | PCRYO_RS03595 [Pcryo_0692] or bhcA [Pcryo_0981] | -
acetyl-CoA:phosphate acetyltransferase | CoA + acetyl phosphate(2-) <-> acetyl-CoA(4-) + phosphate | intracellular | 2.3.1.8 | pta [Pcryo_0216] or MetaCyc_GHE9_223_MONOMER | -
(5-L-glutamyl)-peptide:taurine 5-glutamyltransferase | taurine + (5-L-Glutamyl)-peptide <-> a peptide + 5-Glutamyl-taurine | intracellular | 2.3.2.2 | ggt [Pcryo_1221] | -
ATP:acetate phosphotransferase | acetyl phosphate(2-) + ADP <-> acetate + ATP | intracellular | 2.7.2.1, 2.7.2.15 | PCRYO_RS01135 [Pcryo_0217] or MetaCyc_GHE9_224_MONOMER | -

Genes: PCRYO_RS07150, gdhA, PCRYO_RS11055, gltB, MetaCyc_GHE9_1430_MONOMER, pta, MetaCyc_GHE9_223_MONOMER, ggt, PCRYO_RS01135, MetaCyc_GHE9_224_MONOMER, PCRYO_RS03595, bhcA

Subsystem: Taurine and hypotaurine metabolism